MapMan bin: Protein modification > lipidation > glycophosphatidylinositol (GPI) anchor addition > GPI pre-assembly > GPI N-acetylglucosamine transferase complex
Species: Marchantia polymorpha
Database: MapMan bin assignment (PLAZA 5.0)
Identifier: 18.3.4.1.1
Parent bin: Protein modification > lipidation > glycophosphatidylinositol (GPI) anchor addition > GPI pre-assembly
Child terms with annotated genes: Protein modification > lipidation > glycophosphatidylinositol (GPI) anchor addition > GPI pre-assembly > GPI N-acetylglucosamine transferase complex > component PIG-A (1); Protein modification > lipidation > glycophosphatidylinositol (GPI) anchor addition > GPI pre-assembly > GPI N-acetylglucosamine transferase complex > component PIG-C (1); Protein modification > lipidation > glycophosphatidylinositol (GPI) anchor addition > GPI pre-assembly > GPI N-acetylglucosamine transferase complex > component PIG-H (1); Protein modification > lipidation > glycophosphatidylinositol (GPI) anchor addition > GPI pre-assembly > GPI N-acetylglucosamine transferase complex > component PIG-P (1); Protein modification > lipidation > glycophosphatidylinositol (GPI) anchor addition > GPI pre-assembly > GPI N-acetylglucosamine transferase complex > component PIG-Q (1); Protein modification > lipidation > glycophosphatidylinositol (GPI) anchor addition > GPI pre-assembly > GPI N-acetylglucosamine transferase complex > component PIG-Y (1)

Protein modification > lipidation > glycophosphatidylinositol (GPI) anchor addition > GPI pre-assembly > GPI N-acetylglucosamine transferase complex > component PIG-A (1):
Mapoly0056s0054

Protein modification > lipidation > glycophosphatidylinositol (GPI) anchor addition > GPI pre-assembly > GPI N-acetylglucosamine transferase complex > component PIG-C (1):
- Mapoly0096s0067

Protein modification > lipidation > glycophosphatidylinositol (GPI) anchor addition > GPI pre-assembly > GPI N-acetylglucosamine transferase complex > component PIG-H (1):
- Mapoly0064s0006

Protein modification > lipidation > glycophosphatidylinositol (GPI) anchor addition > GPI pre-assembly > GPI N-acetylglucosamine transferase complex > component PIG-P (1):
Mapoly0030s0033

Protein modification > lipidation > glycophosphatidylinositol (GPI) anchor addition > GPI pre-assembly > GPI N-acetylglucosamine transferase complex > component PIG-Q (1):
- Mapoly0019s0088

Protein modification > lipidation > glycophosphatidylinositol (GPI) anchor addition > GPI pre-assembly > GPI N-acetylglucosamine transferase complex > component PIG-Y (1):
Mapoly0048s0062
